Glycolysis / Gluconeogenesis - Singulisphaera acidiphila
KEGG pathway saci00010
Organism: Singulisphaera acidiphila (Prokaryotes > Bacteria > Planctomycetota > Singulisphaera)
Projected from a reference pathway through KEGG orthologs, so not all of it need apply to this organism.
Class: Metabolism > Carbohydrate metabolism

Glycolysis is the process of converting glucose into pyruvate and generating small amounts of ATP (energy) and NADH (reducing power). It is a central pathway that produces important precursor metabolites: six-carbon compounds of glucose-6P and fructose-6P and three-carbon compounds of glycerone-P, glyceraldehyde-3P, glycerate-3P, phosphoenolpyruvate, and pyruvate. Acetyl-CoA, another important precursor metabolite, is produced by oxidative decarboxylation of pyruvate. When the enzyme genes of this pathway are examined in completely sequenced genomes, the reaction steps of three-carbon compounds from glycerone-P to pyruvate form a conserved core module, which is found in almost all organisms and which sometimes contains operon structures in bacterial genomes. Gluconeogenesis is a synthesis pathway of glucose from noncarbohydrate precursors. It is essentially a reversal of glycolysis with minor variations of alternative paths.

Glycolysis, core module involving three-carbon compounds (module M00002, complete in this genome)
(1) Glycerone phosphate <=> D-Glyceraldehyde 3-phosphate. D-Glyceraldehyde 3-phosphate <=> Glycerone phosphate (R01015, EC 5.3.1.1). Catalysed by triosephosphate isomerase (TIM): Sinac_1489.
(2) D-Glyceraldehyde 3-phosphate <=> 3-Phospho-D-glyceroyl phosphate. D-Glyceraldehyde 3-phosphate + Orthophosphate + NAD+ <=> 3-Phospho-D-glyceroyl phosphate + NADH + H+ (R01061, EC 1.2.1.12). Catalysed by glyceraldehyde 3-phosphate dehydrogenase (phosphorylating): Sinac_3212.
(3) 3-Phospho-D-glyceroyl phosphate <=> 3-Phospho-D-glycerate. ATP + 3-Phospho-D-glycerate <=> ADP + 3-Phospho-D-glyceroyl phosphate (R01512, EC 2.7.2.3). Catalysed by phosphoglycerate kinase: Sinac_3211.
(4) 3-Phospho-D-glycerate <=> 2-Phospho-D-glycerate. 2-Phospho-D-glycerate <=> 3-Phospho-D-glycerate (R01518, EC 5.4.2.11, 5.4.2.12). Catalysed by 2,3-bisphosphoglycerate-dependent phosphoglycerate mutase: Sinac_1498; 2,3-bisphosphoglycerate-independent phosphoglycerate mutase: Sinac_1438, Sinac_5943.
(5) 2-Phospho-D-glycerate <=> Phosphoenolpyruvate. 2-Phospho-D-glycerate <=> Phosphoenolpyruvate + H2O (R00658, EC 4.2.1.11). Catalysed by enolase 1/2/3: Sinac_7302, Sinac_7515.
(6) Phosphoenolpyruvate => Pyruvate. ATP + Pyruvate <=> ADP + Phosphoenolpyruvate (R00200, EC 2.7.1.40). Catalysed by pyruvate kinase: Sinac_7363.

Pyruvate oxidation, pyruvate => acetyl-CoA (module M00307, complete in this genome)
(1) Pyruvate + Thiamin diphosphate => 2-(alpha-Hydroxyethyl)thiamine diphosphate. Pyruvate + Thiamin diphosphate <=> 2-(alpha-Hydroxyethyl)thiamine diphosphate + CO2 (R00014, EC 1.2.4.1). Catalysed by pyruvate dehydrogenase E1 component subunit alpha: Sinac_6550; pyruvate dehydrogenase E1 component subunit beta: Sinac_6549.
(2) 2-(alpha-Hydroxyethyl)thiamine diphosphate + Enzyme N6-(lipoyl)lysine <=> [Dihydrolipoyllysine-residue acetyltransferase] S-acetyldihydrolipoyllysine + Thiamin diphosphate (R03270, EC 1.2.4.1). Catalysed by pyruvate dehydrogenase E1 component subunit alpha: Sinac_6550; pyruvate dehydrogenase E1 component subunit beta: Sinac_6549.
(3) [Dihydrolipoyllysine-residue acetyltransferase] S-acetyldihydrolipoyllysine <=> Acetyl-CoA + Enzyme N6-(dihydrolipoyl)lysine. Acetyl-CoA + Enzyme N6-(dihydrolipoyl)lysine <=> CoA + [Dihydrolipoyllysine-residue acetyltransferase] S-acetyldihydrolipoyllysine (R02569, EC 2.3.1.12). Catalysed by pyruvate dehydrogenase E2 component (dihydrolipoyllysine-residue acetyltransferase): Sinac_6548.
Alternative to steps 1-3: Pyruvate => Acetyl-CoA. Pyruvate + CoA + NAD+ <=> Acetyl-CoA + CO2 + NADH + H+ (R00209, EC 1.2.1.104). Catalysed by pyruvate dehydrogenase E1 component subunit alpha: Sinac_6550; pyruvate dehydrogenase E1 component subunit beta: Sinac_6549; dihydrolipoyl dehydrogenase: Sinac_6538, Sinac_6547; pyruvate dehydrogenase E2 component (dihydrolipoyllysine-residue acetyltransferase): Sinac_6548. Alternatively: 2 Reduced ferredoxin + Acetyl-CoA + CO2 + 2 H+ <=> 2 Oxidized ferredoxin + Pyruvate + CoA (R01196, EC 1.2.7.11). Catalysed by 2-oxoglutarate/2-oxoacid ferredoxin oxidoreductase subunit alpha: Sinac_5039; 2-oxoglutarate/2-oxoacid ferredoxin oxidoreductase subunit beta: Sinac_5038.
(4) Enzyme N6-(dihydrolipoyl)lysine <=> Enzyme N6-(lipoyl)lysine. Enzyme N6-(dihydrolipoyl)lysine + NAD+ <=> Enzyme N6-(lipoyl)lysine + NADH + H+ (R07618, EC 1.8.1.4). Catalysed by dihydrolipoyl dehydrogenase: Sinac_6538, Sinac_6547.

Glycolysis (Embden-Meyerhof pathway), glucose => pyruvate (module M00001, partly present)
(1) alpha-D-Glucose => alpha-D-Glucose 6-phosphate. ATP + alpha-D-Glucose <=> ADP + alpha-D-Glucose 6-phosphate (R01786, EC 2.7.1.2). Catalysed by glucokinase: Sinac_1796, Sinac_6144, Sinac_2932.
(2) alpha-D-Glucose 6-phosphate <=> D-Fructose 6-phosphate (R13199, EC 5.3.1.9). Catalysed by glucose-6-phosphate isomerase: Sinac_0945.
(3) D-Fructose 6-phosphate => D-Fructose 1,6-bisphosphate. ATP + D-Fructose 6-phosphate <=> ADP + D-Fructose 1,6-bisphosphate (R00756, EC 2.7.1.11). Catalysed by ATP-dependent phosphofructokinase / diphosphate-dependent phosphofructokinase: Sinac_3772, Sinac_1625, Sinac_7072.
(4) D-Fructose 1,6-bisphosphate <=> Glycerone phosphate + D-Glyceraldehyde 3-phosphate. Reaction R01068. No gene is listed for this step.
(5) Glycerone phosphate <=> D-Glyceraldehyde 3-phosphate. Reaction R01015 (Sinac_1489), as in step 1 of module M00002.
(6) D-Glyceraldehyde 3-phosphate <=> 3-Phospho-D-glyceroyl phosphate. Reaction R01061 (Sinac_3212), as in step 2 of module M00002.
(7) 3-Phospho-D-glyceroyl phosphate <=> 3-Phospho-D-glycerate. Reaction R01512 (Sinac_3211), as in step 3 of module M00002.
(8) 3-Phospho-D-glycerate <=> 2-Phospho-D-glycerate. Reaction R01518 (Sinac_1498, Sinac_1438, Sinac_5943), as in step 4 of module M00002.
(9) 2-Phospho-D-glycerate <=> Phosphoenolpyruvate. Reaction R00658 (Sinac_7302, Sinac_7515), as in step 5 of module M00002.
(10) Phosphoenolpyruvate => Pyruvate. Reaction R00200 (Sinac_7363), as in step 6 of module M00002.

Gluconeogenesis, oxaloacetate => fructose-6P (module M00003, partly present)
(1) Oxaloacetate => Phosphoenolpyruvate. ATP + Oxaloacetate <=> ADP + Phosphoenolpyruvate + CO2 (R00341, EC 4.1.1.49). Catalysed by phosphoenolpyruvate carboxykinase (ATP): Sinac_6599.
(2) Phosphoenolpyruvate <=> 2-Phospho-D-glycerate. Reaction R00658 (Sinac_7302, Sinac_7515), as in step 5 of module M00002.
(3) 2-Phospho-D-glycerate <=> 3-Phospho-D-glycerate. Reaction R01518 (Sinac_1498, Sinac_1438, Sinac_5943), as in step 4 of module M00002.
(4) 3-Phospho-D-glycerate <=> 3-Phospho-D-glyceroyl phosphate. Reaction R01512 (Sinac_3211), as in step 3 of module M00002.
(5) 3-Phospho-D-glyceroyl phosphate <=> D-Glyceraldehyde 3-phosphate. Reaction R01061 (Sinac_3212), as in step 2 of module M00002.
(6) D-Glyceraldehyde 3-phosphate <=> Glycerone phosphate. Reaction R01015 (Sinac_1489), as in step 1 of module M00002.
(7) Glycerone phosphate + D-Glyceraldehyde 3-phosphate <=> D-Fructose 1,6-bisphosphate. Reaction R01068. No gene is listed for this step.
(8) D-Fructose 1,6-bisphosphate => D-Fructose 6-phosphate. D-Fructose 1,6-bisphosphate + H2O <=> D-Fructose 6-phosphate + Orthophosphate (R00762, EC 3.1.3.11). Catalysed by fructose-1,6-bisphosphatase III: Sinac_2514.

Further reactions
alpha-D-Glucose <=> beta-D-Glucose (R01602, EC 5.1.3.3). Catalysed by aldose 1-epimerase: Sinac_6641.
beta-D-Glucose => beta-D-Glucose 6-phosphate. ATP + beta-D-Glucose <=> ADP + beta-D-Glucose 6-phosphate (R01600, EC 2.7.1.2). Catalysed by glucokinase: Sinac_1796, Sinac_6144, Sinac_2932.
alpha-D-Glucose 6-phosphate <=> beta-D-Glucose 6-phosphate (R02739, EC 5.3.1.9). Catalysed by glucose-6-phosphate isomerase: Sinac_0945.
alpha-D-Glucose 6-phosphate <=> beta-D-Fructose 6-phosphate (R02740, EC 5.3.1.9). Catalysed by glucose-6-phosphate isomerase: Sinac_0945.
D-Fructose 6-phosphate <=> D-Fructose 1,6-bisphosphate. Diphosphate + D-Fructose 6-phosphate <=> Orthophosphate + D-Fructose 1,6-bisphosphate (R00764, EC 2.7.1.90). Catalysed by ATP-dependent phosphofructokinase / diphosphate-dependent phosphofructokinase: Sinac_3772, Sinac_1625, Sinac_7072.
Pyruvate <=> Phosphoenolpyruvate. ATP + Pyruvate + Orthophosphate <=> AMP + Phosphoenolpyruvate + Diphosphate (R00206, EC 2.7.9.1). Catalysed by pyruvate, orthophosphate dikinase: Sinac_6461.
Acetate => Acetyl-CoA. ATP + Acetate + CoA <=> AMP + Diphosphate + Acetyl-CoA (R00235, EC 6.2.1.1). Catalysed by acetyl-CoA synthetase: Sinac_1689, Sinac_2348.
Acetaldehyde <=> Acetate. Acetaldehyde + NAD+ + H2O <=> Acetate + NADH + H+ (R00710, EC 1.2.1.3). Catalysed by aldehyde dehydrogenase (NAD+): Sinac_1421, Sinac_6246, Sinac_5995.
(S)-Lactate <=> Pyruvate. (S)-Lactate + NAD+ <=> Pyruvate + NADH + H+ (R00703, EC 1.1.1.27). Catalysed by L-lactate dehydrogenase: Sinac_1764.
Ethanol <=> Acetaldehyde. Ethanol + NADP+ <=> Acetaldehyde + NADPH + H+ (R00746, EC 1.1.1.2). Catalysed by alcohol/geraniol dehydrogenase (NADP+): Sinac_0585; alcohol dehydrogenase (NADP+): Sinac_5802, Sinac_5804.
Ethanol <=> Acetaldehyde. Ethanol + NAD+ <=> Acetaldehyde + NADH + H+ (R00754, EC 1.1.1.1). Catalysed by alcohol dehydrogenase, propanol-preferring: Sinac_4757.
D-Glucose 1-phosphate => alpha-D-Glucose. D-Glucose 1-phosphate + H2O <=> alpha-D-Glucose + Orthophosphate (R00947, EC 3.1.3.10). Catalysed by glucose-1-phosphatase: Sinac_2313.
D-Glucose 1-phosphate <=> alpha-D-Glucose 6-phosphate (R00959, EC 5.4.2.2). Catalysed by phosphoglucomutase: Sinac_5822.

Modules complete in this genome
Glycolysis, core module involving three-carbon compounds (M00002)
Pyruvate oxidation, pyruvate => acetyl-CoA (M00307)
